L-histidine biosynthesis in Bacteriovorax stolpii

Class: Amino-acid biosynthesis. Proteins placed by automatic annotation (unreviewed entries).

Sub-pathway: L-histidine from 5-phospho-alpha-D-ribose 1-diphosphate
Step 7 of 9: histidinol-phosphate transaminase (EC 2.6.1.9). Genes: hisC (C0V70_17050, A0A2K9NW80)
  L-histidinol phosphate + 2-oxoglutarate = 3-(imidazol-4-yl)-2-oxopropyl phosphate + L-glutamate [RHEA:23744]
